L-tryptophan biosynthesis in Marinobacter salsuginis

Class: Amino-acid biosynthesis. Proteins placed by automatic annotation (unreviewed entries).

Sub-pathway: L-tryptophan from chorismate
Step 1 of 5: anthranilate synthase (EC 4.1.3.27). Genes: trpE (MS5N3_14540, A0A5M3PM78)
  chorismate + L-glutamine = anthranilate + pyruvate + L-glutamate + H(+) [RHEA:21732]
Step 2 of 5: anthranilate phosphoribosyltransferase (EC 2.4.2.18). Genes: trpD (MS5N3_14560, A0A5M3PM92)
  N-(5-phospho-beta-D-ribosyl)anthranilate + diphosphate = 5-phospho-alpha-D-ribose 1-diphosphate + anthranilate [RHEA:11768]
Step 3 of 5: phosphoribosylanthranilate isomerase (EC 5.3.1.24). Genes: trpF (MS5N3_01280, A0A5M3PII1)
  N-(5-phospho-beta-D-ribosyl)anthranilate = 1-(2-carboxyphenylamino)-1-deoxy-D-ribulose 5-phosphate [RHEA:21540]
Step 4 of 5: indole-3-glycerol-phosphate synthase (EC 4.1.1.48). Genes: trpC (MS5N3_14570, A0A5M3PMP0)
  1-(2-carboxyphenylamino)-1-deoxy-D-ribulose 5-phosphate + H(+) = (1S,2R)-1-C-(indol-3-yl)glycerol 3-phosphate + CO2 + H2O [RHEA:23476]
Step 5 of 5: tryptophan synthase (EC 4.2.1.20). Genes: trpA (MS5N3_01260, A0A5M3PIK7), trpB_1 (MS5N3_01270, A0A5M3PIU3), trpB_2 (MS5N3_10950, A0A5M3PL55)
  (1S,2R)-1-C-(indol-3-yl)glycerol 3-phosphate + L-serine = D-glyceraldehyde 3-phosphate + L-tryptophan + H2O [RHEA:10532]
